Organism: Aspergillus rambellii. Proteins placed by automatic annotation (unreviewed entries).

Member: nitrite reductase [NAD(P)H] (EC 1.7.1.4); nitrite reductase (NADH) (EC 1.7.1.15). Genes: ARAM_000639 (A0A0F8XBI1)
  NH4(+) + 3 NAD(+) + 2 H2O = nitrite + 3 NADH + 5 H(+) [RHEA:24628]
  NH4(+) + 3 NADP(+) + 2 H2O = nitrite + 3 NADPH + 5 H(+) [RHEA:24632]

Pathway: nitrate reduction (assimilation) (nitrogen metabolism) in Aspergillus rambellii.
